One subsystem of Gut microbiome atlas model msp_0491, a genome-scale metabolic model of unclassified Clostridiales 4 (metagenomic species pangenome msp_0491): 17 reactions.
The model file names no subsystems; reactions are grouped by the subsystem or pathway that their identifiers have in BiGG, VMH, KEGG or MetaCyc, so a group may be only a fragment of its pathway.

reaction | equation | compartment | EC | gene rule | PMID
sn-Glycero-3-phosphocholine glycerophosphohydrolase | H2O + Glycerophosphocholine → Glycerol-3-phosphate + Choline | cytosol | 3.1.4.2, 3.1.4.46 | - | -
sn-Glycerol-3-phosphate:(acceptor) 2-oxidoreductase | FAD + Glycerol-3-phosphate ⇌ Glycerone-phosphate + FADH2 | cytosol | 1.1.99.5 | - | -
sn-Glycerol-3-phosphate:NAD+ 2-oxidoreductase | NADH + H+ + Glycerone-phosphate → NAD + Glycerol-3-phosphate | cytosol | 1.1.1.8, 1.1.1.94, 1.1.1.261 | - | -
CTP:sn-glycerol-3-phosphate cytidylyltransferase | CTP + Glycerol-3-phosphate ⇌ PPi + CDPglycerol | cytosol | 2.7.7.39 | - | -
CDPdiacylglycerol:sn-glycerol-3-phosphate 3-phosphatidyltransferase | Glycerol-3-phosphate + CDP-diacylglycerol → CMP + Phosphatidylglycerophosphate | cytosol | 2.7.8.5 | - | -
sn-Glycerol-3-phosphate:NADP+ 2-oxidoreductase | NADPH + H+ + Glycerone-phosphate → NADP + Glycerol-3-phosphate | cytosol | 1.1.1.261, 1.1.1.94 | - | -
sn-Glycero-3-phosphoethanolamine glycerophosphohydrolase | H2O + Glycerophosphoethanolamine → Glycerol-3-phosphate + Aminoethanol | cytosol | 3.1.4.2, 3.1.4.46 | - | -
CTP:phosphatidate cytidyltransferase | CTP + 1,2-diacyl-sn-glycerol 3-phosphate ⇌ PPi + CDP-diacylglycerol | cytosol | 2.7.7.41 | - | -
rxn06081 | CDP-diacylglycerol + Phosphatidylglycerol → CMP + Cardiolipin | cytosol | 2.7.8.- | - | -
cardiolipin synthase | 2 Phosphatidylglycerol ⇌ Glycerol + Cardiolipin | cytosol | 2.7.8.- | - | -
rxn06233 | NADPH + H+ + Acylglycerone phosphate → NADP + 1-Acyl-sn-glycerol 3-phosphate | cytosol | 1.1.1.101 | - | -
S-Adenosyl-L-methionine:ethanolamine-phosphate N-methyltransferase | S-Adenosyl-L-methionine + Phosphoethanolamine → S-Adenosyl-homocysteine + H+ + N-Methylethanolamine phosphate | cytosol | 2.1.1.103 | - | -
S-Adenosyl-L-methionine:phosphodimethylethanolamine | S-Adenosyl-homocysteine + H+ + Phosphocholine → S-Adenosyl-L-methionine + Phosphodimethylethanolamine | cytosol | 2.1.1.103 | - | -
S-Adenosyl-L-methionine:methylethanolamine phosphate | S-Adenosyl-L-methionine + N-Methylethanolamine phosphate → S-Adenosyl-homocysteine + H+ + Phosphodimethylethanolamine | cytosol | 2.1.1.103 | - | -
S-Adenosyl-L-methionine:phosphatidyl-N-methylethanolamine | S-Adenosyl-homocysteine + H+ + Lecithin → S-Adenosyl-L-methionine + Phosphatidyl-N-dimethylethanolamine | cytosol | 2.1.1.71 | - | -
S-Adenosyl-L-methionine:phosphatidylethanolamine N-methyltransferase | S-Adenosyl-L-methionine + Phosphatidylethanolamine → S-Adenosyl-homocysteine + H+ + Phosphatidyl-N-methylethanolamine | cytosol | 2.1.1.17 | - | -
S-Adenosyl-L-methionine:phosphatidyl-N-methylethanolamine | S-Adenosyl-L-methionine + Phosphatidyl-N-methylethanolamine ⇌ S-Adenosyl-homocysteine + Phosphatidyl-N-dimethylethanolamine | cytosol | 2.1.1.71 | - | -

Subsystem: Glycerophospholipid metabolism